Shigellosis - Pectobacterium brasiliense
KEGG pathway pbra05131
Organism: Pectobacterium brasiliense (Prokaryotes > Bacteria > Enterobacteria > Pectobacterium)
Projected from a reference pathway through KEGG orthologs, so not all of it need apply to this organism.
Class: Human Diseases > Infectious disease: bacterial

[Genes]
* B5S52_08505: flagellin [K02406]
